Pathway: Quorum sensing - Sneathia vaginalis
KEGG pathway sns02024
Organism: Sneathia vaginalis (Prokaryotes > Bacteria > Fusobacteriota > Sneathia)
Derived from the reference map by orthology, which does not show that the pathway is active here.
Class: Cellular Processes > Cellular community - prokaryotes

Genes
  VC03_01975: ABC transporter substrate-binding protein [K01999]
  VC03_01980: ABC transporter permease [K01997]
  VC03_01985: ABC transporter permease [K01998]
  VC03_01990: hypothetical protein [K01995]
  VC03_01995: amino acid ABC transporter ATPase [K01996]
  VC03_03720: AMP-dependent synthetase [K01897; EC 6.2.1.3]
  VC03_05635: hypothetical protein [K15580]
  VC03_05640: hypothetical protein [K15580]
  VC03_04780: hypothetical protein [K15580]
  VC03_05615: peptide ABC transporter permease [K15581]
  VC03_05620: diguanylate cyclase [K15582]
  VC03_05625: peptide ABC transporter ATP-binding protein [K15583]
  VC03_05630: peptide ABC transporter ATP-binding protein [K10823]
  VC03_01315: hypothetical protein [K02035]
  VC03_01320: hypothetical protein [K02035]
  VC03_00635: hypothetical protein [K02035]
  VC03_00645: peptide ABC transporter permease [K02033]
  VC03_01730: peptide ABC transporter permease [K02033]
  VC03_00650: peptide ABC transporter permease [K02034]
  VC03_01735: peptide ABC transporter permease [K02034]
  VC03_01720: peptide ABC transporter ATPase [K02031]
  VC03_00655: peptide ABC transporter ATP-binding protein [K02031]
  VC03_06470: membrane protein [K03217]
  VC03_03050: hypothetical protein [K03073]
  VC03_00620: preprotein translocase subunit SecY [K03076]
  VC03_03670: hypothetical protein [K03210]
  secA (VC03_03205): preprotein translocase subunit SecA [K03070; EC 7.4.2.8]
  VC03_00785: signal recognition particle [K03106; EC 3.6.5.4]
  VC03_03260: hypothetical protein [K20485]
